Organism: Oryzomonas japonica. Proteins placed by automatic annotation (unreviewed entries).

Sub-pathway: D-glycero-alpha-D-manno-heptose 7-phosphate and D-glycero-beta-D-manno-heptose 7-phosphate from sedoheptulose 7-phosphate
Step 1 of 1: D-sedoheptulose-7-phosphate isomerase (EC 5.3.1.28). Genes: gmhA (F6V25_10170, A0A7J4ZQR5)
  2 D-sedoheptulose 7-phosphate = D-glycero-alpha-D-manno-heptose 7-phosphate + D-glycero-beta-D-manno-heptose 7-phosphate [RHEA:27489]

Pathway: D-glycero-D-manno-heptose 7-phosphate biosynthesis (carbohydrate biosynthesis) in Oryzomonas japonica.
